Organism: Ornithinimicrobium humiphilum. Proteins placed by automatic annotation (unreviewed entries).

Member: 6-carboxytetrahydropterin synthase (EC 4.1.2.50). Genes: FB476_0149 (A0A543KJQ5)
  7,8-dihydroneopterin 3'-triphosphate + H2O = 6-carboxy-5,6,7,8-tetrahydropterin + triphosphate + acetaldehyde + 2 H(+) [RHEA:27966]

Pathway: 7-cyano-7-deazaguanine biosynthesis (purine metabolism) in Ornithinimicrobium humiphilum.
